Organism: Citrobacter freundii CFNIH1, genome GCA_000648515.1 (Gammaproteobacteria); 15 of 15 orthologous groups of one pathway present.

- AccA, Acetyl-CoA carboxylase alpha subunit (COG0825; EC 6.4.1.2): CFNIH1_10605 (AHY11943.1, 319 aa)
  hydrogencarbonate + acetyl-CoA + ATP = malonyl-CoA + ADP + phosphate + H(+)
- AccB, Biotin carboxyl carrier protein (COG0511): CFNIH1_03490 (AHY10618.1, 156 aa), CFNIH1_10280 (AHY11880.1, 630 aa)
- AccC, Biotin carboxylase (COG0439; EC 6.3.4.14): CFNIH1_03495 (AHY10619.1, 449 aa), CFNIH1_15575 (AHY12888.1, 410 aa)
  N(6)-biotinyl-L-lysyl-[protein] + hydrogencarbonate + ATP = N(6)-carboxybiotinyl-L-lysyl-[protein] + ADP + phosphate + H(+)
- AccD, Acetyl-CoA carboxylase beta subunit (COG0777; EC 6.4.1.2): CFNIH1_04470 (AHY10794.1, 277 aa), CFNIH1_23130 (AHY14320.1, 304 aa)
  hydrogencarbonate + acetyl-CoA + ATP = malonyl-CoA + ADP + phosphate + H(+)
- FabD, Malonyl CoA-acyl carrier protein transacylase (COG0331; EC 2.3.1.39): CFNIH1_04450 (AHY10790.1, 298 aa), CFNIH1_15465 (AHY12867.1, 309 aa)
  holo-[ACP] + malonyl-CoA = malonyl-[ACP] + CoA
- FabH, 3-oxoacyl-[acyl-carrier-protein] synthase III (COG0332; EC 2.3.1.41;EC 2.3.1.180): CFNIH1_15460 (AHY12866.1, 317 aa)
  a fatty acyl-[ACP] + malonyl-[ACP] + H(+) = a 3-oxoacyl-[ACP] + holo-[ACP] + CO2; malonyl-[ACP] + acetyl-CoA + H(+) = 3-oxobutanoyl-[ACP] + CO2 + CoA
- FabG, 3-oxoacyl-[acyl-carrier-protein] reductase (COG1028; EC 1.1.1.100): CFNIH1_00270 (AHY10012.1, 200 aa), CFNIH1_00530 (AHY10058.1, 259 aa), CFNIH1_01190 (AHY10182.1, 253 aa), CFNIH1_01500 (AHY10240.1, 247 aa), CFNIH1_05225 (AHY10939.1, 252 aa), CFNIH1_06310 (AHY11138.1, 258 aa), CFNIH1_09105 (AHY11660.1, 254 aa), CFNIH1_13080 (AHY12416.1, 251 aa), CFNIH1_15470 (AHY12868.1, 244 aa), CFNIH1_16580 (AHY13077.1, 253 aa), CFNIH1_17445 (AHY13243.1, 240 aa), CFNIH1_17885 (AHY13329.1, 256 aa), CFNIH1_18730 (AHY13488.1, 302 aa), CFNIH1_18890 (AHY13517.1, 253 aa), CFNIH1_19505 (AHY13631.1, 237 aa), CFNIH1_23570 (AHY14398.1, 263 aa), CFNIH1_24140 (AHY14510.1, 270 aa), CFNIH1_25940 (AHY14849.1, 265 aa)
  a (3R)-hydroxyacyl-[ACP] + NADP(+) = a 3-oxoacyl-[ACP] + NADPH + H(+)
- FabA, 3-hydroxymyristoyl/3-hydroxydecanoyl-[acyl carrier protein] dehydratase (COG0764; EC 4.2.1.59): CFNIH1_10580 (AHY11938.1, 151 aa), CFNIH1_14805 (AHY12741.1, 172 aa)
  a (3R)-hydroxyacyl-[ACP] = a (2E)-enoyl-[ACP] + H2O
- FabI, Enoyl-[acyl-carrier-protein] reductase (COG0623; EC 1.3.1.9): CFNIH1_18785 (AHY13499.1, 262 aa)
  a 2,3-saturated acyl-[ACP] + NAD(+) = a (2E)-enoyl-[ACP] + NADH + H(+)
- FabB, 3-oxoacyl-[acyl-carrier-protein] synthase (COG0304; EC 2.3.1.41): CFNIH1_15480 (AHY12870.1, 413 aa), CFNIH1_23170 (AHY14328.1, 406 aa)
  a fatty acyl-[ACP] + malonyl-[ACP] + H(+) = a 3-oxoacyl-[ACP] + holo-[ACP] + CO2
- PaaJ, Acetyl-CoA acetyltransferase (COG0183; EC 2.3.1.9): CFNIH1_01200 (AHY10184.1, 392 aa), CFNIH1_03640 (AHY10641.1, 387 aa), CFNIH1_17870 (AHY13326.1, 400 aa), CFNIH1_22745 (AHY14245.1, 394 aa), CFNIH1_23225 (AHY14339.1, 436 aa)
  2 acetyl-CoA = acetoacetyl-CoA + CoA
- FadB, 3-hydroxyacyl-CoA dehydrogenase (COG1250; EC 1.1.1.35): CFNIH1_03635 (AHY10640.1, 729 aa), CFNIH1_17875 (AHY13327.1, 307 aa), CFNIH1_23220 (AHY14338.1, 715 aa)
  a (3S)-3-hydroxyacyl-CoA + NAD(+) = a 3-oxoacyl-CoA + NADH + H(+)
- CaiD, Enoyl-CoA hydratase/carnithine racemase (COG1024; EC 4.2.1.17;EC 4.2.1.149): CFNIH1_01575 (AHY10255.1, 261 aa), CFNIH1_03635 (AHY10640.1, 729 aa), CFNIH1_09890 (AHY11803.1, 261 aa), CFNIH1_23220 (AHY14338.1, 715 aa)
  (1) a 4-saturated-(3S)-3-hydroxyacyl-CoA = a (3E)-enoyl-CoA + H2O. (2) a (3S)-3-hydroxyacyl-CoA = a (2E)-enoyl-CoA + H2O; (R)-carnitinyl-CoA = crotonobetainyl-CoA + H2O
- CaiA, Acyl-CoA dehydrogenase (COG1960; EC 1.3.99.-): CFNIH1_08565 (AHY11554.1, 540 aa), CFNIH1_09905 (AHY11806.1, 380 aa), CFNIH1_10830 (AHY11982.1, 814 aa), CFNIH1_13175 (AHY12435.1, 381 aa), CFNIH1_13185 (AHY12437.1, 388 aa), CFNIH1_16760 (AHY13112.1, 383 aa)
- AcpP, Acyl carrier protein (COG0236): CFNIH1_15475 (AHY12869.1, 78 aa)

Pathway or system: Fatty acids biosynthesis.
